MapMan bin: Solute transport > primary active transport > ABC superfamily > ABC2 family
Species: Cardamine hirsuta
Database: MapMan bin assignment (PLAZA 5.0)
Identifier: 24.1.3.2
Parent bin: Solute transport > primary active transport > ABC superfamily
Child terms with annotated genes: Solute transport > primary active transport > ABC superfamily > ABC2 family > subfamily ABCA transporter (10); Solute transport > primary active transport > ABC superfamily > ABC2 family > subfamily ABCG transporter (41)

Solute transport > primary active transport > ABC superfamily > ABC2 family > subfamily ABCA transporter (10):
CARHR275500 CARHR156420 CARHR136790 CARHR156450 CARHR156410 CARHR156470 CARHR156460 CARHR156430 CARHR156440 CARHR275490

Solute transport > primary active transport > ABC superfamily > ABC2 family > subfamily ABCG transporter (41):
CARHR015730, CARHR016070, CARHR018450, CARHR031070, CARHR041630, CARHR041660, CARHR043500, CARHR043600, CARHR053210, CARHR064780, CARHR087810, CARHR091550, CARHR096920, CARHR104790, CARHR119070, CARHR120780, CARHR123160, CARHR130680, CARHR131490, CARHR132240, CARHR132310, CARHR134140, CARHR143840, CARHR146610, CARHR151000,
CARHR162080, CARHR163380, CARHR163410, CARHR165110, CARHR165120, CARHR165130, CARHR165160, CARHR193540, CARHR199860, CARHR206670, CARHR221940, CARHR221950, CARHR233200, CARHR235090, CARHR265800, CARHR274420
